L-histidine degradation into L-glutamate in Pipra filicauda

Class: Amino-acid degradation. Proteins placed by automatic annotation (unreviewed entries).

Sub-pathway: N-formimidoyl-L-glutamate from L-histidine
Step 1 of 3: histidine ammonia-lyase (EC 4.3.1.3). Genes: HAL (A0A6J2HK65)
  L-histidine = trans-urocanate + NH4(+) [RHEA:21232]
Step 2 of 3: urocanate hydratase (EC 4.2.1.49). Genes: UROC1 (A0A7R5L2F3)
  4-imidazolone-5-propanoate = trans-urocanate + H2O [RHEA:13101]
Step 3 of 3: imidazolonepropionase (EC 3.5.2.7). Genes: AMDHD1 (A0A6J2HKZ0)
  4-imidazolone-5-propanoate + H2O = N-formimidoyl-L-glutamate [RHEA:23660]

Not placed at a step:
Other members. Genes: FTCD (A0A7R5KI27)
